# SNARE interactions in vesicular transport - Buceros rhinoceros silvestris (rhinoceros hornbill)
KEGG pathway brhi04130
Organism: Buceros rhinoceros silvestris (rhinoceros hornbill) (Eukaryotes > Animals > Birds > other Telluraves)
Derived from the reference map by orthology, which does not show that the pathway is active here.
Class: Genetic Information Processing > Folding, sorting and degradation

[Interactions and regulation (reference wiring, genes placed by orthology)]
VAMP2/104498664 [VAMP2]/104502033 [VAMP3] activates the complex of SNAP23 + STX2.
VAMP4 activates the complex of SNAP23 + STX2.
VAMP4 activates the complex of STX16 + 104494807 [STX6] + VTI1B.
BET1 activates the complex of SEC22B + GOSR2.
SEC22B activates the complex of BNIP1 + USE1 + STX18.

[Genes]
STX2 (104490398): syntaxin-2 isoform X1 [K08486]
STX19 (104488845): syntaxin-19 [K08487]
STX11 (104502386): syntaxin-11 [K08487]
STX7 (104501103): syntaxin-7 [K08488]
STX16 (104502312): syntaxin-16 isoform X1 [K08489]
STX17 (104499951): syntaxin-17 [K08491]
STX18 (104502193): syntaxin-18 [K08492]
VTI1B (104495034): vesicle transport through interaction with t-SNAREs homolog 1B [K08493]
GOSR1 (104491400): Golgi SNAP receptor complex member 1 [K08495]
GOSR2 (104490008): Golgi SNAP receptor complex member 2 [K08496]
BNIP1 (104495524): LOW QUALITY PROTEIN: vesicle transport protein SEC20 [K08497]
104494807: syntaxin-6-like [K08498]
STX8 (104497810): syntaxin-8 [K08501]
BET1 (104491060): BET1 homolog [K08504]
USE1 (104501361): vesicle transport protein USE1 [K08507]
SNAP23 (104489354): synaptosomal-associated protein 23 isoform X1 [K08508]
SNAP29 (104495072): synaptosomal-associated protein 29 [K08509]
VAMP2 (104497031): vesicle-associated membrane protein 2 [K13504]
104498664: vesicle-associated membrane protein 1-like [K13504]
104502033: vesicle-associated membrane protein 3 [K13505]
VAMP4 (104502300): vesicle-associated membrane protein 4 [K08513]
VAMP7 (104499443): vesicle-associated membrane protein 7 isoform X1 [K08515]
SEC22B (104499434): vesicle-trafficking protein SEC22b [K08517]
